A KEGG organism pathway
Organism: Meiothermus ruber DSM 1279 (Prokaryotes > Bacteria > Deinococcota > Meiothermus)
Derived from the reference map by orthology, which does not show that the pathway is active here.

Reactions
1D-myo-Inositol 3-phosphate => myo-Inositol. 1D-myo-Inositol 3-phosphate + H2O <=> myo-Inositol + Orthophosphate (R01187, EC 3.1.3.25). Catalysed by myo-inositol-1(or 4)-monophosphatase: K649_00250.
Inositol 1-phosphate => myo-Inositol. Inositol 1-phosphate + H2O <=> myo-Inositol + Orthophosphate (R01185, EC 3.1.3.25). Catalysed by myo-inositol-1(or 4)-monophosphatase: K649_00250.
myo-Inositol <=> 2,4,6/3,5-Pentahydroxycyclohexanone. myo-Inositol + NAD+ <=> 2,4,6/3,5-Pentahydroxycyclohexanone + NADH + H+ (R01183, EC 1.1.1.18). Catalysed by myo-inositol 2-dehydrogenase / D-chiro-inositol 1-dehydrogenase: K649_14065.
2,4,6/3,5-Pentahydroxycyclohexanone <=> 3D-3,5/4-Trihydroxycyclohexane-1,2-dione. 2,4,6/3,5-Pentahydroxycyclohexanone <=> 3D-3,5/4-Trihydroxycyclohexane-1,2-dione + H2O (R02782, EC 4.2.1.44). Catalysed by inosose dehydratase: K649_14080.
3D-3,5/4-Trihydroxycyclohexane-1,2-dione => 5-Deoxy-D-glucuronate. 3D-3,5/4-Trihydroxycyclohexane-1,2-dione + H2O <=> 5-Deoxy-D-glucuronate (R08603, EC 3.7.1.22). Catalysed by 3D-(3,5/4)-trihydroxycyclohexane-1,2-dione acylhydrolase (decyclizing): K649_14085.
5-Deoxy-D-glucuronate <=> 2-Deoxy-5-keto-D-gluconic acid (R08503, EC 5.3.1.30). Catalysed by 5-deoxy-glucuronate isomerase: K649_01005, K649_14060.
2-Deoxy-5-keto-D-gluconic acid => 2-Deoxy-5-keto-D-gluconic acid 6-phosphate. 2-Deoxy-5-keto-D-gluconic acid + ATP <=> 2-Deoxy-5-keto-D-gluconic acid 6-phosphate + ADP (R05661, EC 2.7.1.92). Catalysed by 5-dehydro-2-deoxygluconokinase: K649_14075.
3-Oxopropanoate => Acetyl-CoA. 3-Oxopropanoate + CoA + NAD+ <=> Acetyl-CoA + CO2 + NADH + H+ (R00705, EC 1.2.1.18, 1.2.1.27). Catalysed by malonate-semialdehyde dehydrogenase (acetylating) / methylmalonate-semialdehyde dehydrogenase: K649_03345.
3-Oxopropanoate => Acetyl-CoA. 3-Oxopropanoate + CoA + NADP+ <=> Acetyl-CoA + CO2 + NADPH + H+ (R00706, EC 1.2.1.18). Catalysed by malonate-semialdehyde dehydrogenase (acetylating) / methylmalonate-semialdehyde dehydrogenase: K649_03345.
Glycerone phosphate => D-Glyceraldehyde 3-phosphate. D-Glyceraldehyde 3-phosphate <=> Glycerone phosphate (R01015, EC 5.3.1.1). Catalysed by triosephosphate isomerase (TIM): tpiA (K649_14960).
myo-Inositol 4-phosphate => myo-Inositol. myo-Inositol 4-phosphate + H2O <=> myo-Inositol + Orthophosphate (R01186, EC 3.1.3.25). Catalysed by myo-inositol-1(or 4)-monophosphatase: K649_00250.
1D-chiro-Inositol <=> 1-Keto-D-chiro-inositol. 1D-chiro-Inositol + NAD+ <=> 1-Keto-D-chiro-inositol + NADH + H+ (R09951, EC 1.1.1.369). Catalysed by myo-inositol 2-dehydrogenase / D-chiro-inositol 1-dehydrogenase: K649_14065.

This pathway is Inositol phosphate metabolism - Meiothermus ruber DSM 1279.
KEGG pathway mre00562
Class: Metabolism > Carbohydrate metabolism
